Organism: Nitrosococcus wardiae. Proteins placed by automatic annotation (unreviewed entries).

Sub-pathway: heme O from protoheme
Step 1 of 1: heme o synthase (EC 2.5.1.141). Genes: cyoE (E3U44_03760, A0A4P7BYY5)
  heme b + (2E,6E)-farnesyl diphosphate + H2O = Fe(II)-heme o + diphosphate [RHEA:28070]

Pathway: heme O biosynthesis (porphyrin-containing compound metabolism) in Nitrosococcus wardiae.
